Organism: Solanum tuberosum
Source: MapMan bin assignment (Mercator4 v7, UniTato)

Genes assigned to this bin (26):
Soltu.DM.01G034180, Soltu.DM.02G007440, Soltu.DM.02G007450, Soltu.DM.02G009550, Soltu.DM.02G020230, Soltu.DM.02G027270, Soltu.DM.03G005280, Soltu.DM.03G007150, Soltu.DM.03G016130, Soltu.DM.04G032120, Soltu.DM.05G019640, Soltu.DM.05G019660, Soltu.DM.05G019670, Soltu.DM.05G019680, Soltu.DM.07G010590, Soltu.DM.08G004500, Soltu.DM.08G005140, Soltu.DM.08G015370, Soltu.DM.08G026280, Soltu.DM.08G028290, Soltu.DM.08G028300, Soltu.DM.08G030020, Soltu.DM.10G027660, Soltu.DM.12G008180, Soltu.DM.12G025200,
Soltu.DM.12G025700

MapMan bin: Enzyme classification > EC_4 lyases > EC_4-4 carbon-sulfur lyase
Identifier: 50.4.4
Parent bin: Enzyme classification > EC_4 lyases
